A KEGG organism pathway
Organism: Erwinia sp. E602 (Prokaryotes > Bacteria > Enterobacteria > Erwinia)
Derived from the reference map by orthology, which does not show that the pathway is active here.

Interactions and regulation (reference wiring, genes placed by orthology):
  Key: -> activation, -| inhibition, => induced expression, =| repressed expression, --- binding, -+- dissociation, ..> indirect effect, -/- lost interaction, ... state change.
  GKQ23_06950 [iscS] -> sseA
  GKQ23_06950 [iscS] -> tusA
  tusA -> tusD
  tusD -> tusC; tusE
  tusE -> mnmA (binding/association)
  moaD --- moeB
  moaD -> moaE
  GKQ23_06950 [iscS] -> moeB
  tusB -> tusC
  GKQ23_06950 [iscS] -> thiI

Genes:
  GKQ23_06950: IscS subfamily cysteine desulfurase [K04487; EC 2.8.1.7]
  sseA (GKQ23_06985): (GenBank) 3-mercaptopyruvate sulfurtransferase [K01011; EC 2.8.1.1, 2.8.1.2]
  tusA (GKQ23_02540): (GenBank) sulfurtransferase TusA [K04085; EC 2.8.1.-]
  tusB (GKQ23_03055): (GenBank) sulfurtransferase complex subunit TusB [K07237]
  tusC (GKQ23_03050): (GenBank) sulfurtransferase complex subunit TusC [K07236]
  tusD (GKQ23_03045): (GenBank) sulfurtransferase complex subunit TusD [K07235; EC 2.8.1.-]
  tusE (GKQ23_16030): (GenBank) sulfurtransferase TusE [K11179; EC 2.8.1.-]
  mnmA (GKQ23_09895): (GenBank) tRNA 2-thiouridine(34) synthase MnmA [K00566; EC 2.8.1.13]
  moaE (GKQ23_17040): (GenBank) molybdopterin synthase catalytic subunit MoaE [K03635; EC 2.8.1.12]
  moaA (GKQ23_17060): (GenBank) GTP 3',8-cyclase MoaA [K03639; EC 4.1.99.22]
  moaD (GKQ23_17045): (GenBank) molybdopterin synthase sulfur carrier subunit [K03636]
  moeB (GKQ23_16560): (GenBank) molybdopterin-synthase adenylyltransferase MoeB [K21029; EC 2.7.7.80]
  moaC (GKQ23_17050): (GenBank) cyclic pyranopterin monophosphate synthase MoaC [K03637; EC 4.6.1.17]
  GKQ23_20245: molybdopterin adenylyltransferase [K03831; EC 2.7.7.75]
  moaB (GKQ23_17055): (GenBank) molybdenum cofactor biosynthesis protein B [K03638; EC 2.7.7.75]
  thiI (GKQ23_18665): (GenBank) tRNA 4-thiouridine(8) synthase ThiI [K03151; EC 2.8.1.4]
  thiS (GKQ23_00625): (GenBank) sulfur carrier protein ThiS [K03154]

This pathway is Sulfur relay system - Erwinia sp. E602.
KEGG pathway erwe04122
Class: Genetic Information Processing > Folding, sorting and degradation
